Organism: Bacillus oleivorans. Proteins placed by automatic annotation (unreviewed entries).

Sub-pathway: menaquinol from 1,4-dihydroxy-2-naphthoate
Step 1 of 2: 1,4-dihydroxy-2-naphthoate polyprenyltransferase (EC 2.5.1.74). Genes: menA (SAMN05877753_10556, A0A285CUL4)
  an all-trans-polyprenyl diphosphate + 1,4-dihydroxy-2-naphthoate + H(+) = a 2-demethylmenaquinol + CO2 + diphosphate [RHEA:26478]
Step 2 of 2: demethylmenaquinone methyltransferase (EC 2.1.1.163). Genes: menG (SAMN05877753_102350, A0A285CKR2)
  a 2-demethylmenaquinol + S-adenosyl-L-methionine = a menaquinol + S-adenosyl-L-homocysteine + H(+) [RHEA:42640]

Not placed at a step:
Member: o-succinylbenzoate synthase (EC 4.2.1.113). Genes: menC (SAMN05877753_101592, A0A285CJU5)
  (1R,6R)-6-hydroxy-2-succinyl-cyclohexa-2,4-diene-1-carboxylate = 2-succinylbenzoate + H2O [RHEA:10196]
Member: o-succinylbenzoate--CoA ligase (EC 6.2.1.26). Genes: menE (SAMN05877753_10561, A0A285CUM4)
  2-succinylbenzoate + ATP + CoA = 2-succinylbenzoyl-CoA + AMP + diphosphate [RHEA:17009]
Member: isochorismate synthase (EC 5.4.4.2). Genes: menF (SAMN05877753_10557, A0A285CW03)
  chorismate = isochorismate [RHEA:18985]
Member: 2-succinyl-5-enolpyruvyl-6-hydroxy-3-cyclohexene-1-carboxylic-acid synthase (EC 2.2.1.9). Genes: menD (SAMN05877753_10558, A0A285CVY4)
  isochorismate + 2-oxoglutarate + H(+) = 5-enolpyruvoyl-6-hydroxy-2-succinyl-cyclohex-3-ene-1-carboxylate + CO2 [RHEA:25593]
Member: 2-succinyl-6-hydroxy-2,4-cyclohexadiene-1-carboxylate synthase (EC 4.2.99.20). Genes: menH (SAMN05877753_10559, A0A285CUH6)
  5-enolpyruvoyl-6-hydroxy-2-succinyl-cyclohex-3-ene-1-carboxylate = (1R,6R)-6-hydroxy-2-succinyl-cyclohexa-2,4-diene-1-carboxylate + pyruvate [RHEA:25597]
Member: 1,4-dihydroxy-2-naphthoyl-CoA synthase (EC 4.1.3.36). Genes: menB (SAMN05877753_10560, A0A285CUJ9)
  2-succinylbenzoyl-CoA + H(+) = 1,4-dihydroxy-2-naphthoyl-CoA + H2O [RHEA:26562]

Pathway: menaquinone biosynthesis (quinol/quinone metabolism) in Bacillus oleivorans.
